Organism: Rattus norvegicus (translated from human by orthology)
Evidence: text mining, prediction, high-throughput screens or automatic expansion of pathway diagrams; not curated as such by hand

Text-mined or predicted regulation:
- Transcription factors without a cited paper, each regulates transcription of [this gene product]: A0A8I5ZMQ8, Hnf4a, Tfap2c [PAZAR, DoRothEA confidence D]; A6JIQ4 [ENCODE-proximal]

Target: Ttc36
Identifier: Q66H45
Protein name: Tetratricopeptide repeat protein 36